Organism: Pedobacter xixiisoli. Proteins placed by automatic annotation (unreviewed entries).

Sub-pathway: L-cysteine from L-serine
Step 2 of 2: cysteine synthase (EC 2.5.1.47). Genes: SAMN06297358_1440 (A0A285ZWZ8)
  O-acetyl-L-serine + hydrogen sulfide = L-cysteine + acetate [RHEA:14829]

Pathway: L-cysteine biosynthesis (amino-acid biosynthesis) in Pedobacter xixiisoli.
